L-proline biosynthesis in Oxalicibacterium flavum

Class: Amino-acid biosynthesis. Proteins placed by automatic annotation (unreviewed entries).

Sub-pathway: L-glutamate 5-semialdehyde from L-glutamate
Step 1 of 2: glutamate 5-kinase (EC 2.7.2.11). Genes: proB (GCM10007205_16420, A0A8J2UPQ5)
  L-glutamate + ATP = L-glutamyl 5-phosphate + ADP [RHEA:14877]
Step 2 of 2: glutamate-5-semialdehyde dehydrogenase (EC 1.2.1.41). Genes: proA (GCM10007205_17280, A0A8J2XXB9)
  L-glutamate 5-semialdehyde + phosphate + NADP(+) = L-glutamyl 5-phosphate + NADPH + H(+) [RHEA:19541]

Sub-pathway: L-proline from L-glutamate 5-semialdehyde
Step 1 of 1: pyrroline-5-carboxylate reductase (EC 1.5.1.2). Genes: proC (GCM10007205_25370, A0A8J2ULX7)
  L-proline + NADP(+) = (S)-1-pyrroline-5-carboxylate + NADPH + 2 H(+) [RHEA:14109]
  L-proline + NAD(+) = (S)-1-pyrroline-5-carboxylate + NADH + 2 H(+) [RHEA:14105]
